A KEGG organism pathway
Organism: Campylobacter sputorum (Prokaryotes > Bacteria > Campylobacterota > Campylobacter)
Derived from the reference map by orthology, which does not show that the pathway is active here.

[Reactions]
  L-Aspartate => 4-Phospho-L-aspartate. ATP + L-Aspartate <=> ADP + 4-Phospho-L-aspartate (R00480, EC 2.7.2.4). Catalysed by aspartate kinase: lysC (CSF_0438).
  Sulfate => Adenylyl sulfate. ATP + Sulfate <=> Diphosphate + Adenylyl sulfate (R00529, EC 2.7.7.4). Catalysed by sulfate adenylyltransferase: sat (CSF_0924).
  Pyruvate + L-Aspartate 4-semialdehyde => (2S,4S)-4-Hydroxy-2,3,4,5-tetrahydrodipicolinate. L-Aspartate 4-semialdehyde + Pyruvate <=> (2S,4S)-4-Hydroxy-2,3,4,5-tetrahydrodipicolinate + H2O (R10147, EC 4.3.3.7). Catalysed by 4-hydroxy-tetrahydrodipicolinate synthase: dapA (CSF_1171).
  (2S,4S)-4-Hydroxy-2,3,4,5-tetrahydrodipicolinate => 2,3,4,5-Tetrahydrodipicolinate. 2,3,4,5-Tetrahydrodipicolinate + NAD+ + H2O <=> (2S,4S)-4-Hydroxy-2,3,4,5-tetrahydrodipicolinate + NADH + H+ (R04198, EC 1.17.1.8). Catalysed by 4-hydroxy-tetrahydrodipicolinate reductase: dapB (CSF_1422).
  (2S,4S)-4-Hydroxy-2,3,4,5-tetrahydrodipicolinate => 2,3,4,5-Tetrahydrodipicolinate. 2,3,4,5-Tetrahydrodipicolinate + NADP+ + H2O <=> (2S,4S)-4-Hydroxy-2,3,4,5-tetrahydrodipicolinate + NADPH + H+ (R04199, EC 1.17.1.8). Catalysed by 4-hydroxy-tetrahydrodipicolinate reductase: dapB.

[Other genes on the map]
  asd (CSF_1659): aspartate-semialdehyde dehydrogenase [K00133; EC 1.2.1.11]

[Compounds on the reference map, across all species]
S-Adenosyl-L-methionine; Pyruvate; L-Aspartate; Sulfate; L-Arginine; L-Serine; L-Tyrosine; L-Threonine; Adenylyl sulfate; L-Aspartate 4-semialdehyde; Isonocardicin A; 3-(4-Hydroxyphenyl)pyruvate; Nocardicin E; Nocardicin A; 4-Phospho-L-aspartate; (S)-4-Hydroxymandelate; 4-Hydroxyphenylglyoxylate; 2,3,4,5-Tetrahydrodipicolinate; N-Acetyl-L-2-amino-6-oxopimelate; L-4-Hydroxyphenylglycine; SQ 26180; Nocardicin C; Isonocardicin C; Nocardicin G; (2S,4S)-4-Hydroxy-2,3,4,5-tetrahydrodipicolinate; C20911; C20912; C20913; C20914; C20915; C20916; Tabtoxin; Tabtoxinine-beta-lactam; Isotabtoxin; Tabtoxinine-delta-lactam; N1-Acetyl-tabtoxinine-beta-lactam; Sulfazecin; MM 42842; 3alpha-Hydroxy-3-aminoacylmonobactamic acid

This pathway is Monobactam biosynthesis - Campylobacter sputorum.
KEGG pathway cspf00261
Class: Metabolism > Biosynthesis of other secondary metabolites

Monobactams are beta-lactam antibiotics containing a monocyclic beta-lactam nucleus, which is structurally different from penicillin and cephalosporin core structures with another fused ring. This diagram shows biosynthesis of nocardicin A, a naturally occurring monobactam, via the pentapeptide formed by condensation of L-4-hydroxyphenylglycine (L-pHPG), L-arginine and L-serine. Other naturally occurring monobactams are also shown but the biosynthetic pathway is not yet fully characterized. Sulfazecin and other 3-aminomonobactamic acid derivatives are derived from serine or threonine, and tabtoxinine-beta-lactam is a phytotoxin. Aztreonam, a synthetic monobactam originally isolated as SQ 26,180 from Chromobacterium violaceum, is the first clinically used monobactam.

[Related pathways]
  Alanine, aspartate and glutamate metabolism; Glycine, serine and threonine metabolism; Lysine biosynthesis; Phenylalanine, tyrosine and tryptophan biosynthesis
